A KEGG organism pathway
Organism: Sphaerospermopsis kisseleviana (Prokaryotes > Bacteria > Cyanobacteriota > Sphaerospermopsis)
The steps and any description are KEGG's general ones. This genome's genes are matched to them by orthology.
Only part of this genome's gene assignments is listed here.

Reaction sequence 1 (genes listed for only part of it)
1. 5-Phospho-alpha-D-ribose 1-diphosphate <=> 1-(5-Phospho-D-ribosyl)-ATP. 1-(5-Phospho-D-ribosyl)-ATP + Diphosphate <=> ATP + 5-Phospho-alpha-D-ribose 1-diphosphate (R01071, EC 2.4.2.17). Catalysed by ATP phosphoribosyltransferase: NIES73_39800.
2. 1-(5-Phospho-D-ribosyl)-ATP => Phosphoribosyl-AMP. 1-(5-Phospho-D-ribosyl)-ATP + H2O <=> Phosphoribosyl-AMP + Diphosphate (R04035, EC 3.6.1.31). Catalysed by phosphoribosyl-AMP cyclohydrolase / phosphoribosyl-ATP pyrophosphohydrolase: NIES73_38950.
3. Phosphoribosyl-AMP => 5-(5-Phospho-D-ribosylaminoformimino)-1-(5-phosphoribosyl)-imidazole-4-carboxamide. Phosphoribosyl-AMP + H2O <=> 5-(5-Phospho-D-ribosylaminoformimino)-1-(5-phosphoribosyl)-imidazole-4-carboxamide (R04037, EC 3.5.4.19). Catalysed by phosphoribosyl-AMP cyclohydrolase: NIES73_20370; phosphoribosyl-AMP cyclohydrolase / phosphoribosyl-ATP pyrophosphohydrolase: NIES73_38950.
4. 5-(5-Phospho-D-ribosylaminoformimino)-1-(5-phosphoribosyl)-imidazole-4-carboxamide <=> N-(5'-Phospho-D-1'-ribulosylformimino)-5-amino-1-(5''-phospho-D-ribosyl)-4-imidazolecarboxamide (R04640, EC 5.3.1.16). Catalysed by phosphoribosylformimino-5-aminoimidazole carboxamide ribotide isomerase: NIES73_42520.
5. N-(5'-Phospho-D-1'-ribulosylformimino)-5-amino-1-(5''-phospho-D-ribosyl)-4-imidazolecarboxamide => D-erythro-1-(Imidazol-4-yl)glycerol 3-phosphate. N-(5'-Phospho-D-1'-ribulosylformimino)-5-amino-1-(5''-phospho-D-ribosyl)-4-imidazolecarboxamide + L-Glutamine <=> D-erythro-1-(Imidazol-4-yl)glycerol 3-phosphate + 1-(5'-Phosphoribosyl)-5-amino-4-imidazolecarboxamide + L-Glutamate (R04558, EC 4.3.2.10). Catalysed by imidazole glycerol-phosphate synthase subunit HisF: NIES73_17770, hisF (NIES73_36380); imidazole glycerol-phosphate synthase subunit HisH: NIES73_34650, HisH (NIES73_36370).
6. D-erythro-1-(Imidazol-4-yl)glycerol 3-phosphate => 3-(Imidazol-4-yl)-2-oxopropyl phosphate. D-erythro-1-(Imidazol-4-yl)glycerol 3-phosphate <=> 3-(Imidazol-4-yl)-2-oxopropyl phosphate + H2O (R03457, EC 4.2.1.19). Catalysed by imidazoleglycerol-phosphate dehydratase: NIES73_08740.
7. 3-(Imidazol-4-yl)-2-oxopropyl phosphate <=> L-Histidinol phosphate. L-Histidinol phosphate + 2-Oxoglutarate <=> 3-(Imidazol-4-yl)-2-oxopropyl phosphate + L-Glutamate (R03243, EC 2.6.1.9). Catalysed by histidinol-phosphate aminotransferase: NIES73_15840.
8. L-Histidinol phosphate => L-Histidinol. Reaction R03013.
9. L-Histidinol => L-Histidinal. L-Histidinol + NAD+ <=> L-Histidinal + NADH + H+ (R03012, EC 1.1.1.23). Catalysed by histidinol dehydrogenase: NIES73_11660.
10. L-Histidinal => L-Histidine. L-Histidinal + H2O + NAD+ <=> L-Histidine + NADH + H+ (R01163, EC 1.1.1.23). Catalysed by histidinol dehydrogenase: NIES73_11660.

Further reactions
* L-Histidine => Hercynine. L-Histidine + 3 S-Adenosyl-L-methionine + H+ <=> Hercynine + 3 S-Adenosyl-L-homocysteine (R01169, EC 2.1.1.44). Catalysed by L-histidine Nalpha-methyltransferase: NIES73_15150.
* Imidazole-4-acetaldehyde => Imidazole-4-acetate. Imidazole-4-acetaldehyde + NAD+ + H2O <=> Imidazole-4-acetate + NADH + H+ (R04065, EC 1.2.1.3). Catalysed by aldehyde dehydrogenase (NAD+): NIES73_13440, NIES73_28930.
* N-Formyl-L-aspartate => L-Aspartate. N-Formyl-L-aspartate + H2O <=> Formate + L-Aspartate (R00526, EC 3.5.1.15). Catalysed by aspartoacylase: NIES73_17140, NIES73_32880.

Name of this pathway: Histidine metabolism - Sphaerospermopsis kisseleviana
KEGG pathway skv00340
Class: Metabolism > Amino acid metabolism
